A KEGG organism pathway
Organism: Delftia acidovorans (Prokaryotes > Bacteria > Betaproteobacteria > Delftia)
Projected from a reference pathway through KEGG orthologs, so not all of it need apply to this organism.

## Genes
- Daci_1472: D-alanine--D-alanine ligase [K01921; EC 6.3.2.4]
- Daci_0311: alanine racemase [K01775; EC 5.1.1.1]
- Daci_1466: UDP-N-acetylmuramoylalanyl-D-glutamyl-2,6-diaminopimelate--D-alanyl-D-alanyl ligase [K01929; EC 6.3.2.10]
- Daci_1467: phospho-N-acetylmuramoyl-pentapeptide-transferase [K01000; EC 2.7.8.13]
- Daci_1470: UDP-N-acetylglucosamine--N-acetylmuramyl-(pentapeptide) pyrophosphoryl-undecaprenol N-acetylglucosamine transferase [K02563; EC 2.4.1.227]

Name of this pathway: Vancomycin resistance - Delftia acidovorans
KEGG pathway dac01502
Class: Human Diseases > Drug resistance: antimicrobial

Vancomycin (VCM) is a glycopeptide antibiotic agent that inhibits the synthesis of peptidolgycan in the production of bacterial cell walls. It is active in most Gram-positive bacteria and acts by binding to the D-Ala-D-Ala C-terminus of pentapeptide, thus blocking the addition of subunits to the peptidoglycan backbone. The resistance to VCM was first described among enterococci in the late 1980s in Europe. Subsequently, vancomycin-resistant enteococci (VRE) have been observed in many countries. The genes encoding resistance are carried on plasmids that can tranfer themselves from cell to cell and on tranponsons that can jump from plamids to the chromosome. Up to now, at least six resistance operon types are characterized, namely VanA, VanB, VanC, VanD, VanE and VanG. The VanA and VanB operons are detected on plasmids or in the chromosome, whereas the rest are found in the chromosome. In addition, Streptomyces, which is non-pathogenic, non-glycopeptide-producing actinomycete, also shows high-level resistance to VCM. In Streptomyces, novel genes (vanK and vanJ) are characterized with no counterparts found in the resistance clusters of pathogenic bacteria. The expression of vancomycin resistance pathway is induced by the VanS-VanR two component system, and D-Ala-D-Lac or D-Ala-D-Ser dipsipeptides are formed in place of D-Ala-D-Ala dipeptide. Thus, VCM cannot bind to pentadepsipeptide[D-Lac] or pentadepsipeptide[D-Ser]. The D-Ala-D-Lac variation shows high levels of resistance to VCM, especially in VanA type, wheras the D-Ala-D-Ser variation shows low levels of resistance. The modified pepidoglycan can interact with cross-linking enzymes (PBPs), thus cell wall is successfully formed.
